Organism: Candidatus Reidiella endopervernicosa. Proteins placed by automatic annotation (unreviewed entries).

Member: 6-carboxytetrahydropterin synthase (EC 4.1.2.50). Genes: queD (HUE57_14885, A0A6N0HYI1)
  7,8-dihydroneopterin 3'-triphosphate + H2O = 6-carboxy-5,6,7,8-tetrahydropterin + triphosphate + acetaldehyde + 2 H(+) [RHEA:27966]
Member: 7-carboxy-7-deazaguanine synthase (EC 4.3.99.3). Genes: queE (HUE57_15100, A0A6N0HYZ0)
  6-carboxy-5,6,7,8-tetrahydropterin + H(+) = 7-carboxy-7-carbaguanine + NH4(+) [RHEA:27974]
Member: 7-cyano-7-deazaguanine synthase (EC 6.3.4.20). Genes: queC (HUE57_15095, A0A6N0HYK3)
  7-carboxy-7-carbaguanine + NH4(+) + 2 ATP = 7-cyano-7-carbaguanine + 2 AMP + 2 diphosphate + 2 H(+) [RHEA:27982]

Pathway: 7-cyano-7-deazaguanine biosynthesis (purine metabolism) in Candidatus Reidiella endopervernicosa.
